DTDP-L-rhamnose biosynthesis in Actinomadura soli

Class: Carbohydrate biosynthesis. Proteins placed by automatic annotation (unreviewed entries).

Member: dTDP-4-dehydrorhamnose 3,5-epimerase (EC 5.1.3.13). Genes: rfbC (ETD83_07555, A0A5C4JIV6)
  dTDP-4-dehydro-6-deoxy-alpha-D-glucose = dTDP-4-dehydro-beta-L-rhamnose [RHEA:16969]
